Metabolism of lipids

Organism: Rattus norvegicus
Source: Reactome R-RNO-556833; GO: lipid metabolic process (GO:0006629)

Inferred computationally, by protein orthology, from the curated human pathway; names of forms and residue numbers follow that pathway's proteins.

Parent pathway: Metabolism
Contains the pathways:
- Regulation of lipid metabolism by PPARalpha
- Ketone body metabolism
- Triglyceride metabolism
- Sphingolipid metabolism
- Biosynthesis of specialized proresolving mediators (SPMs)
- Fatty acid metabolism
- Lipid particle organization
- Wax and plasmalogen biosynthesis
- Phospholipid metabolism
- Metabolism of steroids

Participating genes (sub-pathways included) (620): A0A096MJV7, A0A0G2JW03, A0A1W2Q645, A0A8I5YC26, A0A8I5ZK24, A0A8I5ZQB2, A0A8I5ZTB8, A0A8I6A0G3, A0A8I6AB58, A0A8I6APA0, A0A8I6AQ25, A0A8I6ARL7, A0A8I6G5K9, A0A8I6GC53, A4galt, Aacs, Abcb11, Abcc1, Abcc3, Abcd1, Abcg2, Abhd3, Abhd4, Acaa1b, Acaa2, Acaca, Acad11, Acadl, Acadm, Acads, Acadvl, Acat1, Acat2, Acbd4, Acbd5, Acbd6, Acer1, Acer2, Acer3, Acly, Acot1, Acot11, Acot12, Acot13, Acot2, Acot3, Acot4, Acot5, Acot7, Acot8, Acot9, Acox1, Acox2, Acox3, Acoxl, Acp6, Acsbg1, Acsbg2, Acsf2, Acsf3, Acsl1, Acsl3, Acsl4, Acsl5, Acsl6, Acss3, Agk, Agmo, Agpat1, Agpat2, Agpat3, Agpat4, Agps, Akr1b1, Akr1b10, Akr1b7, Akr1c1, Akr1c12, Akr1c12l1, Akr1c13, Akr1c14, Akr1c19, Akr1c2, Akr1c3, Akr1c3l1, Akr1d1, Alb, Aldh3a2, Aldh3b1, Aldh3b2, Alox12, Alox12b, Alox15, Alox15b, Alox5, Alox5ap, Aloxe3, Alpi, Amacr, Arf1, Arf3, Arsa, Arsb, Arsg, Arsi, Arsj, Arsk, Arsl, Arv1, Asah1, Asah2, Awat1, Awat2, B3galnt1, B3galt4, B3gnt5, B4galnt1, B4galt5, B4galt6, Baat, Bdh1, Bdh2, Bmx, Carm1, Cbr1, Cbr4, Cdipt, Cds1, Cds2, Cept1, Cerk, Cers2, Cers3, Cers4, Cers5, Cers6, Cga, Ch25h, Chat, Chka, Chkb, Chpt1, Cidea, Cidec, Cpne1, Cpne3, Cpne6, Cpne7, Cpt1a, Cpt1b, Cpt2, Crat, Crebbp, Crls1, Crot, Csnk2a1, Csnk2a2, Csnk2b, Ctsa, Cubn, Cyb5b, Cyp11a1, Cyp11b1, Cyp11b2, Cyp11b3, Cyp17a1, Cyp19a1, Cyp1a1, Cyp1a2, Cyp1b1, Cyp21a1, Cyp24a1, Cyp27a1, Cyp27b1, Cyp2c11, Cyp2c7, Cyp2d4, Cyp2e1, Cyp2j16, Cyp2j3, Cyp2u1, Cyp39a1, Cyp3a18, Cyp3a2, Cyp3a23-3a1, Cyp3a62, Cyp3a9, Cyp46a1, Cyp4a1, Cyp4a2, Cyp4a3, Cyp4a8, Cyp4b1, Cyp4f1, Cyp4f18, Cyp4f39, Cyp4f4, Cyp4f40, Cyp51, Cyp7a1, Cyp7b1, Cyp8b1, D3ZVY0, Dbi, Ddhd2, Decr1, Decr2, Degs1, Degs2, Dgat1, Dgat2, Dgat2l6, Dhcr24, Dhcr7, Dhrs7b, Dpep1, Dpep2, Ebp, Echs1, Eci1, Eci2, Ehhadh, Elovl1, Elovl2, Elovl3, Elovl5, Elovl6, Elovl7, Enpp6, Enpp7, Ephx2, Etnk1, Etnk2, Etnppl, F7F646, Fa2h, Faah, Fabp1, Fabp12, Fabp2, Fabp3, Fabp4, Fabp5, Fabp6, Fabp7, Fabp9, Fads1, Fads2, Far1, Far2, Fasn, Fdft1, Fdps, Fdx1, Fdx2, Fdxr, Fitm1, Fitm2, Fut1, Fut2, G3V965, Gal3st1, Galc, Gba1, Gba2, Gba3, Gc, Gde1, Ggps1, Ggt1, Ggt5, Gk, Gla, Glb1, Glb1l, Glb1l2, Glb1l3, Gm2a, Gnpat, Gpam, Gpat2, Gpat3, Gpat4, Gpd1, Gpd1l, Gpd2, Gpx1, Gpx2, Gpx4, Gstm4, Gykl1, Hacd2, Hacd3, Hacd4, Hacl1, Hadh, Hadha, Hadhb, Hao2, Hdac3, Hexa, Hexb, Hmgcl, Hmgcll1, Hmgcr, Hmgcs1, Hmgcs2, Hpgd, Hpgds, Hsd11b1, Hsd11b2, Hsd17b1, Hsd17b11, Hsd17b12, Hsd17b13, Hsd17b14, Hsd17b2, Hsd17b3, Hsd17b4, Hsd17b7, Hsd17b8, Hsd3b1, Hsd3b2, Hsd3b3, Hsd3b5, Hsd3b5-ps1, Hsd3b7, Idi1, Inpp4a, Inpp4b, Inpp5d, Inpp5e, Inpp5f, Inpp5j, Inpp5k, Inppl1, Kdsr, Kpnb1, Lbr, Lclat1, Ldlrap1, Lgmn, Lhb, Liph, Lipi, Lpcat1, Lpcat2, Lpcat3, Lpcat4, Lpgat1, Lpin2, Lpin3, Lrp2, Lss, Lta4h, Ltc4s, M0R3S4, M6pr, Mapkapk2, Mboat1, Mboat2, Mboat7, Mbtps1, Mcat, Mecr, Med1, Mfsd2a, Mfsd2b, Mgll, Mid1ip1, Miga1, Miga2, Mlycd, Mmaa, Mmut, Mogat1, Mogat2, Morc2, Msmo1, Mtm1, Mtmr1, Mtmr12, Mtmr14, Mtmr3, Mtmr4, Mtmr6, Mtmr7, Mvd, Mvk, Ncoa2, Ncor2, Ndufab1, Neu1, Neu2, Neu3, Neu4, Nr1h4, Nsdhl, Nudt19, Nwd1, Ocrl, Ormdl2, Ormdl3, Osbp, Osbpl10, Osbpl1a, Osbpl3, Osbpl5, Osbpl6, Osbpl7, Osbpl8, Osbpl9, Oxct1, Oxct2a, Oxct2b, Pcca, Pccb, Pctp, Pcyt1a, Pcyt1b, Pcyt2, Pecr, Pemt, Pgp, Phospho1, Phyh, Pi4k2a, Pi4k2b, Pi4ka, Pi4kb, Pias4, Pik3c2a, Pik3c2b, Pik3c2g, Pik3c3, Pik3ca, Pik3cb, Pik3cd, Pik3cg, Pik3r1, Pik3r2, Pik3r3, Pik3r4, Pik3r5, Pik3r6, Pikfyve, Pip4k2a, Pip4k2b, Pip4k2c, Pip4p1, Pip5k1a, Pip5k1b, Pip5k1c, Pitpnb, Pitpnm1, Pitpnm2, Pitpnm3, Pla1a, Pla2g10, Pla2g12a, Pla2g15, Pla2g1b, Pla2g2a, Pla2g2d, Pla2g2f, Pla2g3, Pla2g4a, Pla2g4b, Pla2g4c, Pla2g4d, Pla2g4e, Pla2g4f, Pla2g5, Pla2g6, Pla2r1, Plaat1, Plaat3, Plaat5, Plb1, Plbd1, Pld1, Pld2, Pld6, Plekha1, Plekha2, Plekha4, Plekha5, Plekha6, Plekha8, Plpp1, Plpp2, Plpp3, Plpp6, Pmvk, Pnpla2, Pnpla3, Pnpla4, Pnpla5, Pnpla6, Pnpla8, Pomc, Pon1, Pon2, Pon3, Ppara, Ppt1, Ppt2, Prkaa2, Prkab2, Prkag2, Psap, Ptdss1, Ptdss2, Pten, Ptgds, Ptges, Ptges2, Ptges3, Ptgis, Ptgs1, Ptgs2, Ptpn13, Q0Z843, Q5BK21, Q5BK47, Q5U2T5, Q5XIN4, Q6AYB2, Q99ND3, Rab14, Rab4a, Rab5a, Ran, Rufy1, Rxra, Sacm1l, Sbf1, Sc5d, Scap, Scd, Scp2, Selenoi, Serpina6, Sgms1, Sgms2, Sgpl1, Sgpp1, Sgpp2, Sin3a, Slc10a1, Slc10a2, Slc22a5, Slc25a20, Slc27a2, Slc27a5, Slc44a1, Slc44a2, Slc44a3, Slc44a4, Slc44a5, Slc51a, Slc51b, Slco1a4, Slco1b2, Smarcd3, Smpd1, Smpd2, Smpd3, Smpd4, Sphk1, Spns2, Sptlc1, Sptlc2, Sptlc3, Sptssa, Sqle, Srd5a1, Srd5a2, Srd5a3, Srebf1, Srebf2, St3gal2, St3gal3, St3gal5, St6galnac5, St8sia5, Star, Stard10, Stard4, Stard5, Stard6, Stard7, Sts, Sumf1, Sumo3, Synj1, Synj2, Tafazzin, Tbl1x, Tbl1xr1, Tbxas1, Tecr, Tecrl, Tgs1, Them4, Them5, Thrsp, Tmem86b, Tnfaip8, Tnfaip8l1, Tnfaip8l2, Tnfaip8l3, Tpte2, Tspo, Tspoap1, Ube2i, Ugcg, Ugt8, Vac14, Vdr